EMBL GEMs Selenomonas artemidis DSM 19719: Alanine and Aspartate Metabolism
Organism: Selenomonas artemidis DSM 19719
4 reactions and 5 genes.
The model file names no subsystems; reactions are grouped by the subsystem or pathway that their identifiers have in BiGG, VMH, KEGG or MetaCyc, so a group may be only a fragment of its pathway.

- L-Alanine <=> D-Alanine in the cytosol. Alanine racemase (EC 5.1.1.1), encoded by WP_026762277.1.
- L-Asparagine + H2O => L-Aspartate + Ammonium in the cytosol. L-asparaginase (EC 3.5.1.38), encoded by WP_026762740.1.
- L-Aspartate => Fumarate + Ammonium in the cytosol. L-aspartase (EC 4.3.1.1), encoded by WP_026762406.1.
- 2-Oxoglutarate + L-Aspartate <=> L-Glutamate + Oxaloacetate in the cytosol. Aspartate transaminase (EC 2.6.1.1), encoded by WP_026761847.1 or WP_026762361.1.